MapMan bin: External stimuli response > symbiont > common symbiotic signalling pathway (CSSP) > NSP1-NSP2 nodulation initiation complex > component NSP2
Species: Cucumis sativus
Database: MapMan bin assignment (MapMan store resource 536)
Identifier: 26.10.1.6.2
Parent bin: External stimuli response > symbiont > common symbiotic signalling pathway (CSSP) > NSP1-NSP2 nodulation initiation complex

Genes assigned to this bin (1):
- csav3_6g003620
